Non-homologous end-joining - Siniperca chuatsi (mandarin fish)
KEGG pathway schu03450
Organism: Siniperca chuatsi (mandarin fish) (Eukaryotes > Animals > Fishes > other Teleostei)
Genes are placed on KEGG's reference pathway by orthology. The organism may not use every step.
Class: Genetic Information Processing > Replication and repair

Genes
  dntt (122884807): DNA nucleotidylexotransferase [K00977; EC 2.7.7.31]
  poll (122873654): DNA polymerase lambda [K03512; EC 2.7.7.7, 4.2.99.-]
  polm (122865369): DNA polymerase mu [K03513; EC 2.7.7.7]
  fen1 (122866829): flap endonuclease 1 [K04799; EC 3.1.-.-]
  zgc:110269 (122887292): probable flap endonuclease 1 homolog isoform X1 [K04799; EC 3.1.-.-]
  prkdc (122866791): DNA-dependent protein kinase catalytic subunit isoform X1 [K06642; EC 2.7.11.1]
  lig4 (122872244): DNA ligase 4 [K10777; EC 6.5.1.1]
  mre11a (122879689): double-strand break repair protein MRE11 [K10865]
  rad50 (122888506): DNA repair protein RAD50 [K10866; EC 3.6.-.-]
  xrcc6 (122867867): ATP-dependent DNA helicase 2 subunit 1 [K10884]
  xrcc5 (122886135): ATP-dependent DNA helicase 2 subunit 2 [K10885]
  xrcc4 (122865655): DNA-repair protein XRCC4 [K10886]
  122876286: DNA-repair protein XRCC4 [K10886]
  dclre1c (122870910): DNA cross-link repair 1C protein [K10887; EC 3.1.-.-]
  nhej1 (122871825): non-homologous end-joining factor 1 [K10980]
